A KEGG organism pathway
Organism: Manis javanica (Malayan pangolin) (Eukaryotes > Animals > Mammals > Pholidota)
Genes are placed on KEGG's reference pathway by orthology. The organism may not use every step.

Interactions and regulation (reference wiring, genes placed by orthology)
Key: -> activation, -| inhibition, => induced expression, =| repressed expression, --- binding, -+- dissociation, ..> indirect effect, -/- lost interaction, ... state change.
SHH -| PTCH1
TP53/118974052 [TP53] -/- CDKN1A/118970122 [CDKN1A]; GADD45B/GADD45G/GADD45A; BAX/118969429 [BAX]; BAK1; DDB2; POLK
SMO -> SUFU
SUFU -/- GLI1/GLI2/GLI3
GLI1/GLI2/GLI3 => BMP2/BMP4; HHIP; GLI1; PTCH1/PTCH2; WNT2 group (WNT2, WNT2B, WNT3, WNT3A, WNT4, WNT5B, WNT5A, WNT6, WNT7A, WNT7B, WNT8B, WNT8A, WNT9B, WNT9A, WNT10B, WNT10A, WNT11, WNT16, WNT1)
WNT2 group -> FZD2 group (FZD2, FZD3, FZD4, FZD5, FZD8, FZD6, FZD7, FZD1, FZD9, FZD10, 108384294 [FZD1_7])
FZD2 group -> DVL3 group (DVL3, DVL2, DVL1, 118973512 [DVL], 118974014 [DVL])
DVL3 group -| GSK3B
GSK3B -| CTNNB1
CTNNB1 -> TCF7 group (TCF7, TCF7L1, TCF7L2, LEF1)
KIF7 --- SUFU

Genes
WNT2 (108393959): protein Wnt-2 [K00182]
WNT2B (108398947): protein Wnt-2b isoform X2 [K00182]
WNT3 (108388938): proto-oncogene Wnt-3 isoform X1 [K00312]
WNT3A (108398816): protein Wnt-3a [K00312]
WNT4 (108391532): protein Wnt-4 isoform X1 [K00408]
WNT5B (108397016): protein Wnt-5b isoform X3 [K00444]
WNT5A (108403168): protein Wnt-5a isoform X1 [K00444]
WNT6 (108390505): protein Wnt-6 [K00445]
WNT7A (108404182): protein Wnt-7a isoform X2 [K00572]
WNT7B (108406731): protein Wnt-7b isoform X1 [K00572]
WNT8B (108409584): protein Wnt-8b [K00714]
WNT8A (108410319): protein Wnt-8a [K00714]
WNT9B (108388856): protein Wnt-9b [K01064]
WNT9A (108398815): protein Wnt-9a isoform X1 [K01064]
WNT10B (108383428): protein Wnt-10b [K01357]
WNT10A (108390506): protein Wnt-10a isoform X1 [K01357]
WNT11 (108405770): protein Wnt-11 [K01384]
WNT16 (108406833): protein Wnt-16 [K01558]
APC2 (108404758): adenomatous polyposis coli protein 2 isoform X1 [K02085]
APC (108408639): adenomatous polyposis coli protein isoform X11 [K02085]
CTNNB1 (108387548): catenin beta-1 [K02105]
AXIN1 (108408106): axin-1 isoform X2 [K02157]
BAX (108400315): apoptosis regulator BAX isoform X2 [K02159]
118969429: apoptosis regulator BAX [K02159]
FZD2 (108403667): frizzled-2 [K02235]
FZD3 (108406043): frizzled-3 isoform X1 [K02329]
DVL3 (108395276): segment polarity protein dishevelled homolog DVL-3 isoform X1 [K02353]
DVL2 (108401217): segment polarity protein dishevelled homolog DVL-2 isoform X1 [K02353]
DVL1 (108408942): segment polarity protein dishevelled homolog DVL-1 isoform X1 [K02353]
118973512: segment polarity protein dishevelled [K02353]
118974014: segment polarity protein dishevelled [K02353]
FZD4 (108395112): frizzled-4 [K02354]
FZD5 (108395847): frizzled-5 [K02375]
FZD8 (108397709): frizzled-8 [K02375]
FZD6 (108386613): frizzled-6 isoform X2 [K02376]
108384294: frizzled 1/7 [K02432]
FZD7 (108386027): frizzled-7 [K02432]
FZD1 (118972654): frizzled-1 [K02432]
TCF7 (108406081): transcription factor 7 isoform X1 [K02620]
FZD9 (108397276): frizzled-9 [K02842]
FZD10 (108399714): frizzled-10 [K02842]
GSK3B (108389003): glycogen synthase kinase-3 beta isoform X1 [K03083; EC 2.7.11.26]
WNT1 (108383443): proto-oncogene Wnt-1 [K03209]
POLK (108408163): DNA polymerase kappa isoform X1 [K03511; EC 2.7.7.7]
AXIN2 (108392410): axin-2 isoform X1 [K04385]
GADD45B (108393260): growth arrest and DNA damage-inducible protein GADD45 beta [K04402]
GADD45G (108393837): growth arrest and DNA damage-inducible protein GADD45 gamma [K04402]
GADD45A (108404892): growth arrest and DNA damage-inducible protein GADD45 alpha [K04402]
TP53 (108404266): cellular tumor antigen p53 [K04451]
118974052: cellular tumor antigen p53 [K04451]
TCF7L1 (108405898): transcription factor 7-like 1 [K04490]
TCF7L2 (108408173): transcription factor 7-like 2 isoform X10 [K04491]
LEF1 (108405595): lymphoid enhancer-binding factor 1 isoform X1 [K04492]
BMP4 (108407678): bone morphogenetic protein 4 isoform X3 [K04662]
PTCH1 (108383415): protein patched homolog 1 isoform X3 [K06225]
SMO (108409883): smoothened homolog isoform X1 [K06226]
SUFU (108395622): suppressor of fused [K06229]
GLI3 (108408146): zinc finger protein GLI3 [K06230]
HHIP (108403904): hedgehog interacting protein [K06231]
CDKN1A (108385913): cyclin-dependent kinase inhibitor 1 [K06625]
118970122: cyclin-dependent kinase inhibitor 1A [K06625]
DDB2 (108388647): LOW QUALITY PROTEIN: DNA damage-binding protein 2 [K10140]
PTCH2 (108389962): patched 2 [K11101]
SHH (108406980): sonic hedgehog protein [K11988]
BAK1 (108402940): bcl-2 homologous antagonist/killer [K14021]
GLI1 (108409970): zinc finger protein GLI1 [K16797]
GLI2 (108387174): zinc finger protein GLI2 [K16798]
KIF7 (108391651): kinesin family member 7 [K18806]
BMP2 (108403876): bone morphogenetic protein 2 [K21283]

This pathway is Basal cell carcinoma - Manis javanica (Malayan pangolin).
KEGG pathway mjv05217
Class: Human Diseases > Cancer: specific types

Cancer of the skin is the most common cancer in Caucasians and basal cell carcinomas (BCC) account for 90% of all skin cancers. The vast majority of BCC cases are sporadic, though there is a rare familial syndrome basal cell nevus syndrome (BCNS, or Gorlin syndrome) that predisposes to development of BCC. In addition, there is strong epidemiological and genetic evidence that demonstrates UV exposure as a risk factor of prime importance. The development of basal cell carcinoma is associated with constitutive activation of sonic hedgehog signaling. The mutations in SMOH, PTCH1, and SHH in BCCs result in continuous activation of target genes. At a cellular level, sonic hedgehog signaling promotes cell proliferation. Mutations in TP53 are also found with high frequency (>50%) in sporadic BCC.
